tRNA modification in Oricola thermophila MEBiC13590

Genome GCF_013358405.1 (Alphaproteobacteria); 34 of 67 orthologous groups present.

- DusA, tRNA-dihydrouridine synthase (COG0042; EC 1.3.1.91): HTY61_RS03680 (WP_175278399.1, 335 aa), HTY61_RS06770 (WP_175276072.1, 338 aa)
- MiaA, tRNA A37 N6-isopentenylltransferase MiaA (COG0324; EC 2.5.1.75): HTY61_RS01710 (WP_175275165.1, 293 aa)
- MiaB, tRNA A37 methylthiotransferase MiaB (COG0621; EC 2.8.4.3): HTY61_RS14330 (WP_175277438.1, 469 aa), HTY61_RS16525 (WP_175277832.1, 430 aa)
- TsaB, tRNA A37 threonylcarbamoyladenosine modification protein TsaB (COG1214): HTY61_RS14350 (WP_175277441.1, 222 aa)
- TsaC, tRNA A37 threonylcarbamoyladenosine synthetase subunit TsaC/SUA5/YrdC (COG0009; EC 2.7.7.87): HTY61_RS10875 (WP_175276810.1, 329 aa)
- TsaD, tRNA A37 threonylcarbamoyltransferase TsaD (COG0533; EC 2.3.1.234): HTY61_RS16230 (WP_175277777.1, 360 aa)
- TsaE, tRNA A37 threonylcarbamoyladenosine biosynthesis protein TsaE (COG0802): HTY61_RS15740 (WP_175277688.1, 507 aa)
- TrmB, tRNA G46 N7-methylase TrmB (COG0220; EC 2.1.1.33): HTY61_RS14295 (WP_175277432.1, 232 aa)
- TrmD, tRNA G37 N-methylase TrmD (COG0336; EC 2.1.1.228): HTY61_RS16630 (WP_175277853.1, 234 aa)
- MnmA, tRNA U34 2-thiouridine synthase MnmA/TrmU, contains the PP-loop ATPase domain (COG0482; EC 2.8.1.13): HTY61_RS00525 (WP_175278352.1, 394 aa)
- MnmC, tRNA U34 5-methylaminomethyl-2-thiouridine-forming methyltransferase MnmC (COG4121; EC 2.1.1.61): HTY61_RS04475 (WP_175275666.1, 232 aa)
- MnmE, tRNA U34 5-carboxymethylaminomethyl modifying GTPase MnmE/TrmE (COG0486): HTY61_RS15945 (WP_175277727.1, 434 aa)
- MnmG, tRNA U34 5-carboxymethylaminomethyl modifying enzyme MnmG/GidA (COG0445): HTY61_RS15950 (WP_175277728.1, 624 aa)
- PcnB, tRNA nucleotidyltransferase/poly(A) polymerase (COG0617; EC 2.7.7.72): HTY61_RS00715 (WP_175274983.1, 420 aa)
- QueA, S-adenosylmethionine:tRNA-ribosyltransferase-isomerase (queuine synthetase) (COG0809; EC 2.4.99.17): HTY61_RS06855 (WP_175276089.1, 356 aa)
- QueG, Epoxyqueuosine reductase QueG (queuosine biosynthesis) (COG1600; EC 1.17.99.6): HTY61_RS05150 (WP_246272936.1, 1074 aa), HTY61_RS15340 (WP_175278581.1, 376 aa)
- SpoU, tRNA G18 (ribose-2'-O)-methylase SpoU (COG0566; EC 2.1.1.34): HTY61_RS00570 (WP_175274960.1, 272 aa), HTY61_RS05190 (WP_175275795.1, 272 aa), HTY61_RS14405 (WP_175277451.1, 282 aa)
- TadA, tRNA(Arg) A34 adenosine deaminase TadA (COG0590; EC 3.5.4.33): HTY61_RS12480 (WP_175278540.1, 154 aa)
- RluF, tRNA(Tyr)-35 pseudouridylate synthase RluF (COG1187): HTY61_RS12475 (WP_175277104.1, 450 aa)
- Tgt, Queuine/archaeosine tRNA-ribosyltransferase (COG0343; EC 2.4.2.29): HTY61_RS06850 (WP_175276088.1, 376 aa)
- TilS, tRNA(Ile)-lysidine synthase TilS/MesJ or tRNA-C32 2-thiocytidine synthase TtcA (COG0037; EC 6.3.4.19;EC 2.8.1.-): HTY61_RS05935 (WP_175275931.1, 274 aa), HTY61_RS19375 (WP_175278347.1, 365 aa)
- Trm4, tRNA-C34 or C48 C5-methylase Trm4/Trm9 (COG0144; EC:2.1.1.229;EC 2.1.1.-): HTY61_RS11035 (WP_175276839.1, 428 aa), HTY61_RS17395 (WP_246272847.1, 451 aa)
- Trm7, tRNA-C32/G34 (ribose-2'-O)-methylase Trm7 (COG0293; EC 2.1.1.205): HTY61_RS11080 (WP_175276848.1, 246 aa)
- TrmA, tRNA/tmRNA/rRNA uracil-C5-methylase, TrmA/RlmC/RlmD family (COG2265; EC 2.1.1.35;EC 2.1.1.189;EC 2.1.1.190): HTY61_RS10795 (WP_175276795.1, 424 aa)
- TrmFO, Folate-dependent tRNA-U54 methylase TrmFO/GidA (COG1206; EC 2.1.1.74): HTY61_RS04445 (WP_175278416.1, 473 aa)
- TrmJ, tRNA-C32,U32 (ribose-2'-O)-methylase TrmJ or a related methyltransferase (COG0565; EC 2.1.1.200): HTY61_RS05910 (WP_175275926.1, 287 aa)
- Dcm, tRNA-C38 C5-methylase DNMT2/TRDMT1 (COG0270; EC 2.1.1.204): HTY61_RS04875 (WP_197945366.1, 261 aa), HTY61_RS17155 (WP_246272845.1, 557 aa), HTY61_RS18340 (WP_197945444.1, 519 aa)
- CmoB, tRNA-U34 carboxymethyltransferase CmoB (COG0500; EC 2.5.1.-): HTY61_RS00640 (WP_175274973.1, 347 aa)
- CmoM, tRNA-U34 5-carboxymethoxyuridine methylase CmoM (COG2227; EC:2.1.1.-): HTY61_RS08085 (WP_175276309.1, 222 aa), HTY61_RS18000 (WP_175278098.1, 247 aa)
- TapT, tRNA-U47 aminocarboxypropyltransferase TapT (COG1187; EC:2.5.1.25): HTY61_RS12475 (WP_175277104.1, 450 aa)
- TrmL, tRNA(Leu) C34 or U34 (ribose-2'-O)-methylase TrmL, contains SPOUT domain (COG0219; EC 2.1.1.207): HTY61_RS00760 (WP_175274992.1, 156 aa)
- TrmN6, tRNA1(Val) A37 N6-methylase TrmN6 (COG4123; EC 2.1.1.223): HTY61_RS10915 (WP_175276818.1, 262 aa)
- TruA, tRNA-U38,U39,U40 pseudouridine synthase TruA (COG0101; EC 5.4.99.12): HTY61_RS13620 (WP_175277315.1, 269 aa)
- TruB, tRNA-U55 pseudouridine synthase TruB (COG0130; EC 5.4.99.25): HTY61_RS14260 (WP_175278566.1, 326 aa)
Not found in this genome: MiaE (COG4445), TcdA (COG1179), Bud32 (COG3642), Pcc1 (COG2892), Trm11 (COG1041), QueC (COG0603), QueD (COG0720), QueE (COG0602), QueFC (COG0780), CCA1 (COG1746), Cgi121 (COG1617), Gcd14 (COG2519), Pus10 (COG1258), SEN2 (COG1676), SelU (COG2603), Tan1 (COG1818), Thg1 (COG4021), TiaS (COG1571), TmcA (COG1444), TmcAL (COG1323), Trl1 (COG5324), Trm5 (COG2520), TrmK (COG2384), TrmO (COG1720), TrmR (COG4122), TrmY (COG1901), Trm1 (COG1867), Trm10 (COG2419), Trm14 (COG0116), TruD (COG0585), Tyw1 (COG0731), Tyw3 (COG1590),  (COG2117)
